LOC_Os01g69980 targets
Oryza sativa Japonica Group, PlantRegMap

Family: TCP
Method: promoter motif matches that lie in conserved elements or pass the FunTFBS conservation filter

Targets with a functional binding site (FunTFBS) (249):
LOC_Os05g05830, LOC_Os03g20340, LOC_Os04g55930, LOC_Os01g36720, LOC_Os02g12730, LOC_Os01g68950, LOC_Os08g04180, LOC_Os05g38290, LOC_Os02g19130, LOC_Os10g39810, LOC_Os05g34830, LOC_Os11g10990, LOC_Os07g10040, LOC_Os01g68940, LOC_Os08g27850, LOC_Os09g33830, LOC_Os02g12670, LOC_Os07g30930, LOC_Os04g51780, LOC_Os02g53330, LOC_Os08g23100, LOC_Os08g39300, LOC_Os08g42440, LOC_Os02g44680, LOC_Os05g22910,
LOC_Os07g03130, LOC_Os08g17370, LOC_Os05g09000, LOC_Os01g40570, LOC_Os05g48340, LOC_Os08g09270, LOC_Os09g20400, LOC_Os01g57066, LOC_Os07g46555, LOC_Os02g03620, LOC_Os12g42570, LOC_Os08g06720, LOC_Os02g51070, LOC_Os01g60309, LOC_Os11g37560, LOC_Os08g42370, LOC_Os01g08470, LOC_Os03g27019, LOC_Os12g09580, LOC_Os06g51150, LOC_Os08g40510, LOC_Os01g43220, LOC_Os10g27120, LOC_Os12g34154, LOC_Os03g01750,
LOC_Os09g37510, LOC_Os02g19990, LOC_Os02g02790, LOC_Os04g31804, LOC_Os05g12260, LOC_Os04g12150, LOC_Os09g20480, LOC_Os01g53520, LOC_Os05g49730, LOC_Os02g57560, LOC_Os03g49640, LOC_Os09g19910, LOC_Os02g04730, LOC_Os01g53930, LOC_Os06g04650, LOC_Os12g33954, LOC_Os10g41340, LOC_Os07g01820, LOC_Os07g07550, LOC_Os02g53270, LOC_Os01g42700, LOC_Os11g08900, LOC_Os06g44380, LOC_Os02g07260, LOC_Os04g05490,
LOC_Os04g57760, LOC_Os07g42960, LOC_Os10g21440, LOC_Os03g44670, LOC_Os08g14450, LOC_Os01g70570, LOC_Os10g42490, LOC_Os10g22680, LOC_Os09g29430, LOC_Os01g15640, LOC_Os02g52860, LOC_Os11g32260, LOC_Os08g43160, LOC_Os07g38090, LOC_Os01g59140, LOC_Os01g18340, LOC_Os03g53050, LOC_Os03g27960, LOC_Os02g25580, LOC_Os07g37010, LOC_Os01g53340, LOC_Os06g03600, LOC_Os08g06480, LOC_Os01g03110, LOC_Os01g22520,
LOC_Os06g15990, LOC_Os12g42840, LOC_Os04g37710, LOC_Os11g46250, LOC_Os05g01960, LOC_Os04g51770, LOC_Os01g43170, LOC_Os10g33920, LOC_Os05g12680, LOC_Os09g34100, LOC_Os04g56160, LOC_Os10g35220, LOC_Os04g59000, LOC_Os09g03780, LOC_Os10g05230, LOC_Os03g28389, LOC_Os12g42600, LOC_Os12g38560, LOC_Os01g66280, LOC_Os05g33810, LOC_Os06g45000, LOC_Os04g33780, LOC_Os10g35840, LOC_Os03g21540, LOC_Os09g33450,
LOC_Os01g40670, LOC_Os06g19630, LOC_Os12g06180, LOC_Os11g04409, LOC_Os04g36780, LOC_Os08g09260, LOC_Os10g34260, LOC_Os10g03770, LOC_Os04g21350, LOC_Os03g07910, LOC_Os11g34080, LOC_Os02g10470, LOC_Os01g73560, LOC_Os03g14720, LOC_Os01g74650, LOC_Os07g45430, LOC_Os06g04660, LOC_Os06g08250, LOC_Os10g37650, LOC_Os04g31790, LOC_Os04g48940, LOC_Os03g25400, LOC_Os08g06020, LOC_Os03g41460, LOC_Os01g52780,
LOC_Os11g29810, LOC_Os01g08380, LOC_Os08g02640, LOC_Os06g41380, LOC_Os12g25660, LOC_Os10g41070, LOC_Os10g42170, LOC_Os01g22010, LOC_Os06g51220, LOC_Os10g33800, LOC_Os11g42450, LOC_Os04g32020, LOC_Os10g26990, LOC_Os11g19720, LOC_Os07g43740, LOC_Os08g43380, LOC_Os03g30650, LOC_Os10g31770, LOC_Os05g02500, LOC_Os02g47850, LOC_Os02g55610, LOC_Os12g06520, LOC_Os05g11500, LOC_Os11g45295, LOC_Os09g24970,
LOC_Os01g55120, LOC_Os04g49560, LOC_Os08g28870, LOC_Os03g21000, LOC_Os03g39390, LOC_Os07g40470, LOC_Os11g19300, LOC_Os03g50760, LOC_Os10g39120, LOC_Os06g41770, LOC_Os03g60390, LOC_Os04g46050, LOC_Os10g39760, LOC_Os02g51860, LOC_Os01g46810, LOC_Os03g29830, LOC_Os07g39920, LOC_Os07g07654, LOC_Os08g20544, LOC_Os04g37440, LOC_Os10g30890, LOC_Os05g25640, LOC_Os01g62760, LOC_Os05g13580, LOC_Os03g55389,
LOC_Os01g51120, LOC_Os02g55990, LOC_Os09g38710, LOC_Os05g11780, LOC_Os03g08830, LOC_Os01g09670, LOC_Os08g44050, LOC_Os06g19690, LOC_Os11g34720, LOC_Os01g05289, LOC_Os07g48100, LOC_Os01g73570, LOC_Os07g02090, LOC_Os09g19920, LOC_Os05g46240, LOC_Os02g57750, LOC_Os05g38090, LOC_Os03g27390, LOC_Os07g47910, LOC_Os05g32970, LOC_Os01g14810, LOC_Os10g02630, LOC_Os08g23110, LOC_Os07g26450, LOC_Os10g20250,
LOC_Os03g15180, LOC_Os05g34050, LOC_Os05g41450, LOC_Os06g12210, LOC_Os11g06040, LOC_Os09g38450, LOC_Os01g55940, LOC_Os05g10810, LOC_Os06g44140, LOC_Os10g36550, LOC_Os12g38100, LOC_Os07g37600, LOC_Os07g08410, LOC_Os01g55360, LOC_Os07g46240, LOC_Os09g23700, LOC_Os07g05880, LOC_Os07g49460, LOC_Os01g66350, LOC_Os03g57890, LOC_Os02g04710, LOC_Os02g53340, LOC_Os10g30850, LOC_Os09g23150

Targets with a motif in a conserved element (296):
ChrUn.fgenesh.gene.83, LOC_Os01g01940, LOC_Os01g08700, LOC_Os01g09830, LOC_Os01g10180, LOC_Os01g10610, LOC_Os01g13800, LOC_Os01g15350, LOC_Os01g15630, LOC_Os01g16100, LOC_Os01g23620, LOC_Os01g27020, LOC_Os01g27530, LOC_Os01g31340, LOC_Os01g31800, LOC_Os01g33000, LOC_Os01g34300, LOC_Os01g36600, LOC_Os01g36610, LOC_Os01g37950, LOC_Os01g41870, LOC_Os01g44310, LOC_Os01g45730, LOC_Os01g51840, LOC_Os01g52150,
LOC_Os01g54340, LOC_Os01g54560, LOC_Os01g56150, LOC_Os01g56160, LOC_Os01g56180, LOC_Os01g56330, LOC_Os01g56580, LOC_Os01g60810, LOC_Os01g62650, LOC_Os01g63354, LOC_Os01g64780, LOC_Os01g64870, LOC_Os01g66130, LOC_Os01g66170, LOC_Os01g67570, LOC_Os01g68830, LOC_Os01g69100, LOC_Os01g69240, LOC_Os01g69250, LOC_Os02g02270, LOC_Os02g06330, LOC_Os02g06340, LOC_Os02g08130, LOC_Os02g10390, LOC_Os02g10850,
LOC_Os02g10920, LOC_Os02g10930, LOC_Os02g14530, LOC_Os02g15290, LOC_Os02g16600, LOC_Os02g21870, LOC_Os02g22670, LOC_Os02g26260, LOC_Os02g27000, LOC_Os02g29530, LOC_Os02g30910, LOC_Os02g32440, LOC_Os02g34560, LOC_Os02g35180, LOC_Os02g35540, LOC_Os02g36340, LOC_Os02g38460, LOC_Os02g38480, LOC_Os02g38980, LOC_Os02g41590, LOC_Os02g43070, LOC_Os02g48560, LOC_Os02g49460, LOC_Os02g49690, LOC_Os02g51050,
LOC_Os02g53770, LOC_Os02g57380, LOC_Os02g57610, LOC_Os02g57990, LOC_Os03g02310, LOC_Os03g02740, LOC_Os03g02890, LOC_Os03g02900, LOC_Os03g08260, LOC_Os03g08270, LOC_Os03g09120, LOC_Os03g10450, LOC_Os03g11140, LOC_Os03g11400, LOC_Os03g13190, LOC_Os03g13810, LOC_Os03g14690, LOC_Os03g17100, LOC_Os03g17120, LOC_Os03g17570, LOC_Os03g17910, LOC_Os03g18130, LOC_Os03g18310, LOC_Os03g18330, LOC_Os03g19070,
LOC_Os03g19080, LOC_Os03g19390, LOC_Os03g19400, LOC_Os03g20310, LOC_Os03g21620, LOC_Os03g21990, LOC_Os03g27450, LOC_Os03g36460, LOC_Os03g38000, LOC_Os03g45344, LOC_Os03g46340, LOC_Os03g48660, LOC_Os03g49420, LOC_Os03g52870, LOC_Os03g53580, LOC_Os03g54980, LOC_Os03g56220, LOC_Os03g56820, LOC_Os03g58350, LOC_Os03g59460, LOC_Os03g59670, LOC_Os03g60410, LOC_Os03g61600, LOC_Os03g61910, LOC_Os03g62700,
LOC_Os04g14320, LOC_Os04g14510, LOC_Os04g33420, LOC_Os04g33880, LOC_Os04g34000, LOC_Os04g34590, LOC_Os04g35160, LOC_Os04g42280, LOC_Os04g42470, LOC_Os04g45810, LOC_Os04g47190, LOC_Os04g47570, LOC_Os04g48330, LOC_Os04g49620, LOC_Os04g50030, LOC_Os04g51400, LOC_Os04g52670, LOC_Os04g53670, LOC_Os04g55110, LOC_Os04g57300, LOC_Os04g57890, LOC_Os04g58200, LOC_Os04g58320, LOC_Os05g02230, LOC_Os05g02250,
LOC_Os05g04340, LOC_Os05g08370, LOC_Os05g10930, LOC_Os05g11750, LOC_Os05g13370, LOC_Os05g20590, LOC_Os05g28870, LOC_Os05g33730, LOC_Os05g34680, LOC_Os05g36050, LOC_Os05g39090, LOC_Os05g39500, LOC_Os05g43850, LOC_Os05g44300, LOC_Os05g46230, LOC_Os05g49940, LOC_Os05g50440, LOC_Os05g51780, LOC_Os06g02210, LOC_Os06g03970, LOC_Os06g06660, LOC_Os06g06680, LOC_Os06g11520, LOC_Os06g11860, LOC_Os06g12800,
LOC_Os06g13060, LOC_Os06g27550, LOC_Os06g28960, LOC_Os06g33370, LOC_Os06g38960, LOC_Os06g39880, LOC_Os06g41010, LOC_Os06g41990, LOC_Os06g42810, LOC_Os06g43990, LOC_Os06g44050, LOC_Os06g44150, LOC_Os06g45100, LOC_Os06g47620, LOC_Os06g47770, LOC_Os07g04220, LOC_Os07g07490, LOC_Os07g08390, LOC_Os07g08790, LOC_Os07g09060, LOC_Os07g13950, LOC_Os07g14650, LOC_Os07g23680, LOC_Os07g24220, LOC_Os07g26650,
LOC_Os07g29620, LOC_Os07g32790, LOC_Os07g36170, LOC_Os07g37060, LOC_Os07g37150, LOC_Os07g37800, LOC_Os07g38960, LOC_Os07g39470, LOC_Os07g40260, LOC_Os07g40520, LOC_Os07g41000, LOC_Os07g41600, LOC_Os07g42800, LOC_Os07g43390, LOC_Os07g48820, LOC_Os08g02920, LOC_Os08g03650, LOC_Os08g03670, LOC_Os08g05660, LOC_Os08g06120, LOC_Os08g08420, LOC_Os08g09230, LOC_Os08g19640, LOC_Os08g19960, LOC_Os08g22330,
LOC_Os08g24946, LOC_Os08g25310, LOC_Os08g27070, LOC_Os08g31950, LOC_Os08g33160, LOC_Os08g34170, LOC_Os08g34560, LOC_Os08g34660, LOC_Os08g34750, LOC_Os08g40880, LOC_Os08g40930, LOC_Os08g42590, LOC_Os08g42870, LOC_Os09g10280, LOC_Os09g10750, LOC_Os09g16130, LOC_Os09g16490, LOC_Os09g20390, LOC_Os09g21670, LOC_Os09g21930, LOC_Os09g28100, LOC_Os09g28530, LOC_Os09g31454, LOC_Os09g31486, LOC_Os09g35890,
LOC_Os09g35980, LOC_Os10g08840, LOC_Os10g13550, LOC_Os10g14170, LOC_Os10g19080, LOC_Os10g25060, LOC_Os10g25230, LOC_Os10g28580, LOC_Os10g32600, LOC_Os10g33770, LOC_Os10g40100, LOC_Os10g40200, LOC_Os10g42190, LOC_Os10g42940, LOC_Os11g08970, LOC_Os11g08980, LOC_Os11g14000, LOC_Os11g18880, LOC_Os11g18890, LOC_Os11g18970, LOC_Os11g22360, LOC_Os11g31060, LOC_Os11g31900, LOC_Os11g33050, LOC_Os11g34150,
LOC_Os11g34710, LOC_Os11g40140, LOC_Os11g40150, LOC_Os12g06190, LOC_Os12g07900, LOC_Os12g18770, LOC_Os12g19330, LOC_Os12g31370, LOC_Os12g31450, LOC_Os12g34094, LOC_Os12g34460, LOC_Os12g35550, LOC_Os12g36890, LOC_Os12g37660, LOC_Os12g38880, LOC_Os12g39090, LOC_Os12g39200, LOC_Os12g40260, LOC_Os12g40900, LOC_Os12g41180, LOC_Os12g41880
